Organism: Pinus taeda. Proteins placed by automatic annotation (unreviewed entries).

Sub-pathway: sucrose from D-fructose 6-phosphate and UDP-alpha-D-glucose
Step 2 of 2: sucrose-phosphate phosphatase (EC 3.1.3.24). Genes: Q850K9
  sucrose 6(F)-phosphate + H2O = sucrose + phosphate [RHEA:19289]

Pathway: sucrose biosynthesis (glycan biosynthesis) in Pinus taeda.
